# Streptomycin biosynthesis - Sphingomonas hengshuiensis
KEGG pathway sphi00521
Organism: Sphingomonas hengshuiensis (Prokaryotes > Bacteria > Alphaproteobacteria > Sphingomonas)
Genes are placed on KEGG's reference pathway by orthology. The organism may not use every step.
Class: Metabolism > Biosynthesis of other secondary metabolites

Streptomycin is an aminocyclitol-aminoglycoside antibiotic produced by Streptomyces griseus. Streptomycin consists of aminocyclitol (streptidine), 6-deoxyhexose (streptose), and N-methyl-L-glucosamine moieties, which are formed by independent biosynthetic pathways. All of the moieties are derived from D-glucose. The streptidine moiety is synthesized via myo-inositol, which is then oxidized at C-1 and transaminated to give scyllo-inosamine. After phosphorylation, the compound is transamidinated by arginine. The same procedure is repeated at the C-3 position. The streptose moiety is made from D-glucose via a dTDP-glucose pathway. The exact biosynthetic route for the N-methyl-L-glucosamine moiety is unknown, though the biosynthetic gene cluster have been proposed.

## dTDP-L-Rha biosynthesis, Glc-1P => dTDP-L-Rha (module M00793, complete in this genome)
Step 1: D-Glucose 1-phosphate => dTDP-glucose. dTTP + D-Glucose 1-phosphate <=> Diphosphate + dTDP-glucose (R02328, EC 2.7.7.24). Catalysed by glucose-1-phosphate thymidylyltransferase: TS85_22035, TS85_23765.
Step 2: dTDP-glucose => dTDP-4-oxo-6-deoxy-D-glucose. dTDP-glucose <=> dTDP-4-oxo-6-deoxy-D-glucose + H2O (R06513, EC 4.2.1.46). Catalysed by dTDP-glucose 4,6-dehydratase: TS85_22045, TS85_23755.
Step 3: dTDP-4-oxo-6-deoxy-D-glucose <=> dTDP-4-dehydro-beta-L-rhamnose (R06514, EC 5.1.3.13). Catalysed by dTDP-4-dehydrorhamnose 3,5-epimerase: TS85_22050, TS85_23695, TS85_23750.
Step 4: dTDP-4-dehydro-beta-L-rhamnose => dTDP-L-rhamnose. dTDP-L-rhamnose + NADP+ <=> dTDP-4-dehydro-beta-L-rhamnose + NADPH + H+ (R02777, EC 1.1.1.133). Catalysed by dTDP-4-dehydrorhamnose reductase: TS85_22040, TS85_23760.

## Further reactions
- 1D-myo-Inositol 3-phosphate => myo-Inositol. 1D-myo-Inositol 3-phosphate + H2O <=> myo-Inositol + Orthophosphate (R01187, EC 3.1.3.25). Catalysed by myo-inositol-1(or 4)-monophosphatase: TS85_08890, TS85_16245.
- myo-Inositol => 2,4,6/3,5-Pentahydroxycyclohexanone. myo-Inositol + NAD+ <=> 2,4,6/3,5-Pentahydroxycyclohexanone + NADH + H+ (R01183, EC 1.1.1.18). Catalysed by myo-inositol 2-dehydrogenase / D-chiro-inositol 1-dehydrogenase: TS85_08295.
- D-Glucose => D-Glucose 6-phosphate. ATP + D-Glucose <=> ADP + D-Glucose 6-phosphate (R00299, EC 2.7.1.2). Catalysed by glucokinase: TS85_02735, TS85_05945.

## Modules complete in this genome
- dTDP-L-Rha biosynthesis, Glc-1P => dTDP-L-Rha (M00793)
